Pathway: Glyoxylate and dicarboxylate metabolism - Halioglobus japonicus
KEGG pathway hja00630
Organism: Halioglobus japonicus (Prokaryotes > Bacteria > other Gammaproteobacteria > Halioglobus)
Genes are placed on KEGG's reference pathway by orthology. The organism may not use every step.
Class: Metabolism > Carbohydrate metabolism

[Photorespiration (module M00532, partly present)]
(1) D-Ribulose 1,5-bisphosphate => 2-Phosphoglycolate + 3-Phospho-D-glycerate. Reaction R03140. No gene is listed for this step.
(2) 2-Phosphoglycolate => Glycolate. 2-Phosphoglycolate + H2O <=> Glycolate + Orthophosphate (R01334, EC 3.1.3.18). Catalysed by phosphoglycolate phosphatase: BST95_11725.
(3) Glycolate + Oxygen <=> Glyoxylate + Hydrogen peroxide (R00475, EC 1.1.3.15). Catalysed by glycolate dehydrogenase FAD-linked subunit: BST95_10275; glycolate dehydrogenase FAD-binding subunit: BST95_10270; glycolate dehydrogenase iron-sulfur subunit: BST95_10265.
(4) Hydrogen peroxide => Oxygen. Reaction R00009. No gene is listed for this step.
(5) From the product of step 3: Glyoxylate + L-Glutamate => 2-Oxoglutarate + Glycine. Glycine + 2-Oxoglutarate <=> Glyoxylate + L-Glutamate (R00372, EC 2.6.1.44). Catalysed by alanine-glyoxylate transaminase / serine-glyoxylate transaminase / serine-pyruvate transaminase: BST95_10980.
  Alternative to step 5: Glyoxylate => Glycine. L-Alanine + Glyoxylate <=> Pyruvate + Glycine (R00369, EC 2.6.1.44). Catalysed by alanine-glyoxylate transaminase / serine-glyoxylate transaminase / serine-pyruvate transaminase: BST95_10980.
(6) Glycine => L-Serine. 5,10-Methylenetetrahydrofolate + Glycine + H2O <=> Tetrahydrofolate + L-Serine (R00945, EC 2.1.2.1). Catalysed by glycine hydroxymethyltransferase: glyA (BST95_00090).
(7) L-Serine + Glyoxylate <=> Hydroxypyruvate + Glycine (R00588, EC 2.6.1.45). Catalysed by alanine-glyoxylate transaminase / serine-glyoxylate transaminase / serine-pyruvate transaminase: BST95_10980.
(8) Hydroxypyruvate => D-Glycerate. D-Glycerate + NAD+ <=> Hydroxypyruvate + NADH + H+ (R01388, EC 1.1.1.26). Catalysed by glyoxylate reductase: BST95_04255.
(9) D-Glycerate => 3-Phospho-D-glycerate. ATP + D-Glycerate <=> ADP + 3-Phospho-D-glycerate (R01514, EC 2.7.1.31). Catalysed by D-glycerate 3-kinase: BST95_08475.
(10) From the product of step 7: Glycine => Ammonia. Glycine + Tetrahydrofolate + NAD+ <=> 5,10-Methylenetetrahydrofolate + Ammonia + CO2 + NADH + H+ (R01221, EC 1.4.1.27). Catalysed by glycine cleavage system P protein (glycine dehydrogenase): BST95_08875; dihydrolipoyl dehydrogenase: BST95_11905; glycine cleavage system T protein (aminomethyltransferase): gcvT (BST95_02160), BST95_10730, BST95_10775, BST95_16480; glycine cleavage system H protein: BST95_04035.

[Glyoxylate cycle (module M00012, partly present)]
(1) Acetyl-CoA + Oxaloacetate <=> Citrate. Citrate + CoA <=> Acetyl-CoA + H2O + Oxaloacetate (R00351, EC 2.3.3.1). Catalysed by citrate synthase: BST95_04590, BST95_11880.
(2) Citrate <=> cis-Aconitate. Citrate <=> cis-Aconitate + H2O (R01325, EC 4.2.1.3). Catalysed by aconitate hydratase 2 / 2-methylisocitrate dehydratase: BST95_11170.
(3) cis-Aconitate <=> Isocitrate. Isocitrate <=> cis-Aconitate + H2O (R01900, EC 4.2.1.3). Catalysed by aconitate hydratase 2 / 2-methylisocitrate dehydratase: BST95_11170.
(4) Isocitrate => Glyoxylate. Isocitrate <=> Succinate + Glyoxylate (R00479, EC 4.1.3.1). Catalysed by isocitrate/methylisocitrate lyase: BST95_16795.
(5) Acetyl-CoA + Glyoxylate => (S)-Malate. Reaction R00472 or R00473 then R10612. No gene is listed for this step.
(6) (S)-Malate <=> Oxaloacetate. (S)-Malate + NAD+ <=> Oxaloacetate + NADH + H+ (R00342, EC 1.1.1.37). Catalysed by malate dehydrogenase: BST95_13020.

[Propanoyl-CoA metabolism, propanoyl-CoA => succinyl-CoA (module M00741, partly present)]
(1) Propanoyl-CoA => (S)-Methylmalonyl-CoA. Reaction R01859. No gene is listed for this step.
(2) (S)-Methylmalonyl-CoA => (R)-Methylmalonyl-CoA. (R)-Methylmalonyl-CoA <=> (S)-Methylmalonyl-CoA (R02765, EC 5.1.99.1). Catalysed by methylmalonyl-CoA/ethylmalonyl-CoA epimerase: BST95_13460, BST95_12165.
(3) (R)-Methylmalonyl-CoA <=> Succinyl-CoA (R00833, EC 5.4.99.2). Catalysed by methylmalonyl-CoA mutase: BST95_12170.

[Further reactions]
  Acetyl-CoA => Acetoacetyl-CoA. 2 Acetyl-CoA <=> CoA + Acetoacetyl-CoA (R00238, EC 2.3.1.9). Catalysed by acetyl-CoA C-acetyltransferase: BST95_04770, BST95_04775, BST95_04945, BST95_05635, BST95_06630, BST95_07010, BST95_08550, BST95_08575, BST95_13695, BST95_13300, BST95_14435, BST95_13230, BST95_15880, BST95_12540, BST95_16320, BST95_16630.
  (R)-3-Hydroxybutanoyl-CoA => Crotonoyl-CoA. (R)-3-Hydroxybutanoyl-CoA <=> Crotonoyl-CoA + H2O (R03027, EC 4.2.1.55). Catalysed by 3-hydroxybutyryl-CoA dehydratase: BST95_15155.
  (2S)-Ethylmalonyl-CoA <=> (2R)-Ethylmalonyl-CoA (R09979, EC 5.1.99.1). Catalysed by methylmalonyl-CoA/ethylmalonyl-CoA epimerase: BST95_13460, BST95_12165.
  Formate <=> CO2. Formate + NAD+ <=> H+ + CO2 + NADH (R00519, EC 1.17.1.9). Catalysed by formate dehydrogenase iron-sulfur subunit: BST95_14080; formate dehydrogenase subunit delta: BST95_14065; formate dehydrogenase subunit gamma: BST95_14085.
  Glycolate => Glyoxylate. Glycolate + Acceptor <=> Glyoxylate + Reduced acceptor (R00476, EC 1.1.99.14). Catalysed by glycolate dehydrogenase FAD-linked subunit: BST95_10275; glycolate dehydrogenase FAD-binding subunit: BST95_10270; glycolate dehydrogenase iron-sulfur subunit: BST95_10265.
  Glycolate <=> Glyoxylate. Glycolate + NAD+ <=> Glyoxylate + NADH + H+ (R00717, EC 1.1.1.26). Catalysed by glyoxylate reductase: BST95_04255.
  L-Glutamate => L-Glutamine. ATP + L-Glutamate + Ammonia <=> ADP + Orthophosphate + L-Glutamine (R00253, EC 6.3.1.2). Catalysed by glutamine synthetase: BST95_04720, BST95_02190, BST95_03710, BST95_14235, BST95_18880, BST95_10770, BST95_16445.
  Acetate => Acetyl-CoA. ATP + Acetate + CoA <=> AMP + Diphosphate + Acetyl-CoA (R00235, EC 6.2.1.1). Catalysed by acetyl-CoA synthetase: BST95_18495.
  4-Hydroxy-2-oxoglutarate <=> Pyruvate + Glyoxylate (R00470, EC 4.1.3.42). Catalysed by 2-dehydro-3-deoxyphosphogluconate aldolase / (4S)-4-hydroxy-2-oxoglutarate aldolase: BST95_09360.
  N-Formylderivatives => Formate. 10-Formyltetrahydrofolate + H2O <=> Formate + Tetrahydrofolate (R00944, EC 3.5.1.10). Catalysed by formyltetrahydrofolate deformylase: BST95_10745, BST95_16500.

[Modules complete in this genome]
  Glycine cleavage system (M00621)
